Basal transcription factors - Trichophyton verrucosum
KEGG pathway tve03022
Organism: Trichophyton verrucosum (Eukaryotes > Fungi > Ascomycetes > Eurotiomycetes)
Projected from a reference pathway through KEGG orthologs, so not all of it need apply to this organism.
Class: Genetic Information Processing > Transcription

Genes
TRV_02128: transcription factor TFIIA complex subunit Toa1, putative [K03122]
TRV_04514: hypothetical protein [K03124]
TRV_02367: hypothetical protein [K03120]
TRV_06291: hypothetical protein [K23358; EC 2.3.1.48]
TRV_04172: hypothetical protein [K03128]
TRV_02197: transcription initiation factor TFIID subunit 7, putative [K03132]
TRV_02198: hypothetical protein [K14650]
TRV_06091: hypothetical protein [K03134]
TRV_03649: hypothetical protein [K03130]
TRV_03955: hypothetical protein [K03126]
TRV_05467: hypothetical protein [K03131]
TRV_02757: hypothetical protein [K03133]
TRV_04819: hypothetical protein [K03140]
TRV_05260: transcription initiation factor TFIID subunit beta, putative [K03135]
TRV_04333: hypothetical protein [K03127]
TRV_05900: hypothetical protein [K03136]
TRV_03988: hypothetical protein [K03137]
TRV_00527: hypothetical protein [K03138]
TRV_01024: hypothetical protein [K03139; EC 5.6.2.-]
TRV_04658: hypothetical protein [K03141]
TRV_05937: hypothetical protein [K03142]
TRV_06076: hypothetical protein [K03143]
TRV_00272: hypothetical protein [K03144]
TRV_05968: hypothetical protein [K10843; EC 5.6.2.4]
TRV_00914: hypothetical protein [K10844; EC 5.6.2.3]
TRV_00732: hypothetical protein [K02202; EC 2.7.11.22, 2.7.11.23]
TRV_04304: hypothetical protein [K10842]
TRV_01782: hypothetical protein [K06634]
